One subsystem of EMBL GEMs Chlamydophila pneumoniae CWL029, a genome-scale metabolic model of Chlamydophila pneumoniae CWL029: 12 reactions and 9 genes.
The model file names no subsystems; reactions are grouped by the subsystem or pathway that their identifiers have in BiGG, VMH, KEGG or MetaCyc, so a group may be only a fragment of its pathway.

- D-Glucose 6-phosphate + NADP+ <=> 6-phospho-D-glucono-1,5-lactone + H+ + NADPH in the cytosol. Glucose 6-phosphate dehydrogenase (EC 1.1.1.49), encoded by NP_224447.1.
- 6-phospho-D-glucono-1,5-lactone + H2O => 6-Phospho-D-gluconate + H+ in the cytosol. 6-phosphogluconolactonase (EC 3.1.1.31), encoded by NP_224448.1.
- 6-Phospho-D-gluconate + NADP+ => CO2 + NADPH + D-Ribulose 5-phosphate in the cytosol. Phosphogluconate dehydrogenase (EC 1.1.1.44), encoded by NP_224560.1.
- D-Ribulose 5-phosphate <=> D-Xylulose 5-phosphate in the cytosol. Ribulose 5-phosphate 3-epimerase (EC 5.1.3.1), encoded by NP_224394.1.
- Alpha-D-Ribose 5-phosphate + D-Xylulose 5-phosphate <=> Glyceraldehyde 3-phosphate + Sedoheptulose 7-phosphate in the cytosol. Transketolase (EC 2.2.1.1), encoded by NP_225088.1.
- Glyceraldehyde 3-phosphate + Sedoheptulose 7-phosphate <=> D-Erythrose 4-phosphate + D-Fructose 6-phosphate in the cytosol. Transaldolase (EC 2.2.1.2), encoded by NP_224291.1.
- D-Erythrose 4-phosphate + D-Xylulose 5-phosphate <=> D-Fructose 6-phosphate + Glyceraldehyde 3-phosphate in the cytosol. Transketolase (EC 2.2.1.1), encoded by NP_225088.1.
- ATP + Sedoheptulose 7-phosphate => ADP + H+ + Sedoheptulose 1,7-bisphosphate in the cytosol. Phosphofructokinase (s7p) (EC 2.7.1.11), encoded by NP_224417.1.
- H2O + Sedoheptulose 1,7-bisphosphate => Phosphate + Sedoheptulose 7-phosphate in the cytosol. Sedoheptulose-bisphosphatase (EC 3.1.3.37), no gene assigned.
- Alpha-D-Ribose 5-phosphate <=> D-Ribulose 5-phosphate in the cytosol. Ribose-5-phosphate isomerase (EC 5.3.1.6), encoded by NP_224349.1.
- D-Glucose 6-phosphate <=> Beta D glucose 6 phosphate in the cytosol. Glucose 6 phosphate isomerase (EC 5.3.1.9), encoded by NP_225219.1.
- NADP+ + Beta D glucose 6 phosphate => 6-phospho-D-glucono-1,5-lactone + H+ + NADPH in the cytosol. Beta-D-Glucose-6-phosphate NADP+ 1-oxoreductase (EC 1.1.1.49), encoded by NP_224447.1.

Subsystem: Pentose phosphate pathway